Organism: Trinickia fusca. Proteins placed by automatic annotation (unreviewed entries).

Sub-pathway: N(2)-acetyl-L-ornithine from L-glutamate
Step 1 of 4: amino-acid N-acetyltransferase (EC 2.3.1.1). Genes: argA (D7S89_05085, A0A494XNB8)
  L-glutamate + acetyl-CoA = N-acetyl-L-glutamate + CoA + H(+) [RHEA:24292]
Step 1 of 4: amino-acid N-acetyltransferase (EC 2.3.1.1); glutamate N-acetyltransferase (EC 2.3.1.35). Genes: argJ (D7S89_09125, A0A494XSW3)
  L-glutamate + acetyl-CoA = N-acetyl-L-glutamate + CoA + H(+) [RHEA:24292]
  N(2)-acetyl-L-ornithine + L-glutamate = N-acetyl-L-glutamate + L-ornithine [RHEA:15349]
Step 2 of 4: acetylglutamate kinase (EC 2.7.2.8). Genes: argB (D7S89_11820, A0A494XFM2)
  N-acetyl-L-glutamate + ATP = N-acetyl-L-glutamyl 5-phosphate + ADP [RHEA:14629]
Step 3 of 4: N-acetyl-gamma-glutamyl-phosphate reductase (EC 1.2.1.38). Genes: argC (D7S89_22600, A0A494X1U2)
  N-acetyl-L-glutamate 5-semialdehyde + phosphate + NADP(+) = N-acetyl-L-glutamyl 5-phosphate + NADPH + H(+) [RHEA:21588]
Step 4 of 4: acetylornithine transaminase (EC 2.6.1.11). Genes: argD (D7S89_25475, A0A494WZW7), argD (D7S89_00895, A0A494XR77)
  N(2)-acetyl-L-ornithine + 2-oxoglutarate = N-acetyl-L-glutamate 5-semialdehyde + L-glutamate [RHEA:18049]

Sub-pathway: carbamoyl phosphate from bicarbonate
Step 1 of 1: carbamoyl-phosphate synthase (glutamine-hydrolyzing) (EC 6.3.5.5). Genes: carA (D7S89_06145, A0A494XLP3)
  hydrogencarbonate + L-glutamine + 2 ATP + H2O = carbamoyl phosphate + L-glutamate + 2 ADP + phosphate + 2 H(+) [RHEA:18633]
  L-glutamine + H2O = L-glutamate + NH4(+) [RHEA:15889]
Step 1 of 1: carbamoyl-phosphate synthase (glutamine-hydrolyzing) (EC 6.3.5.5); carbamoyl-phosphate synthase (ammonia) (EC 6.3.4.16). Genes: carB (D7S89_06140, A0A494XLP8)
  hydrogencarbonate + L-glutamine + 2 ATP + H2O = carbamoyl phosphate + L-glutamate + 2 ADP + phosphate + 2 H(+) [RHEA:18633]
  hydrogencarbonate + NH4(+) + 2 ATP = carbamoyl phosphate + 2 ADP + phosphate + 2 H(+) [RHEA:18029]

Sub-pathway: L-arginine from L-ornithine and carbamoyl phosphate
Step 1 of 3: ornithine carbamoyltransferase (EC 2.1.3.3). Genes: argF (D7S89_09345, A0A494XN89)
  carbamoyl phosphate + L-ornithine = L-citrulline + phosphate + H(+) [RHEA:19513]
Step 2 of 3: argininosuccinate synthase (EC 6.3.4.5). Genes: argG (D7S89_18900, A0A494X5S7)
  L-citrulline + L-aspartate + ATP = 2-(N(omega)-L-arginino)succinate + AMP + diphosphate + H(+) [RHEA:10932]
Step 3 of 3: argininosuccinate lyase (EC 4.3.2.1). Genes: argH (D7S89_21140, A0A494X5B8), D7S89_03300 (A0A494XUA9)
  2-(N(omega)-L-arginino)succinate = fumarate + L-arginine [RHEA:24020]

Pathway: L-arginine biosynthesis (amino-acid biosynthesis) in Trinickia fusca.
